IMP biosynthesis via salvage pathway in Brumimicrobium glaciale

Class: Purine metabolism. Proteins placed by automatic annotation (unreviewed entries).

Sub-pathway: IMP from hypoxanthine
Step 1 of 1: hypoxanthine phosphoribosyltransferase (EC 2.4.2.8). Genes: hpt (ERX46_14000, A0A4Q4KGT8)
  GMP + diphosphate = guanine + 5-phospho-alpha-D-ribose 1-diphosphate [RHEA:25424]
  IMP + diphosphate = hypoxanthine + 5-phospho-alpha-D-ribose 1-diphosphate [RHEA:17973]
